Propanoate degradation in Rothia dentocariosa

Class: Organic acid metabolism. Proteins placed by automatic annotation (unreviewed entries).

Member: 3-isopropylmalate dehydratase (EC 4.2.1.33). Genes: leuC (CRM92_02650, A0A2A8D7U2)
  (2R,3S)-3-isopropylmalate = (2S)-2-isopropylmalate [RHEA:32287]
